A KEGG organism pathway
Organism: Mandrillus leucophaeus (drill) (Eukaryotes > Animals > Mammals > Primates)
Derived from the reference map by orthology, which does not show that the pathway is active here.

Reaction sequence 1 (genes listed for only part of it):
(1) D-Glucose 1-phosphate => UDP-glucose. UTP + D-Glucose 1-phosphate <=> Diphosphate + UDP-glucose (R00289, EC 2.7.7.9). Catalysed by UTP--glucose-1-phosphate uridylyltransferase: UGP2 (105544715).
(2) UDP-glucose => Amylose. UDP-glucose + Amylose <=> UDP + Amylose (R00292, EC 2.4.1.11). Catalysed by glycogen synthase: GYS2 (105531538), GYS1 (105539163); glycogenin: GYG2 (105533634), GYG1 (105534116).
(3) From the substrate of step 1: D-Glucose 1-phosphate => ADP-glucose. Reaction R00948. No gene is listed for this step.
(4) ADP-glucose => Amylose. Reaction R02421. No gene is listed for this step.
(5) Amylose <=> Starch (R02110, EC 2.4.1.18). Catalysed by 1,4-alpha-glucan branching enzyme: 105532926.

Reaction sequence 2:
(1) Starch => D-Glucose 1-phosphate. Starch + Orthophosphate <=> Amylose + D-Glucose 1-phosphate (R02111, EC 2.4.1.1). Catalysed by glycogen phosphorylase: PYGB (105548723), PYGM (105549112), PYGL (105553616); glycogen debranching enzyme: AGL (105548513).
(2) D-Glucose 1-phosphate <=> D-Glucose 6-phosphate (R08639, EC 5.4.2.2). Catalysed by phosphoglucomutase: PGM1 (105545890).

Further reactions:
* D-Glucose => D-Glucose 6-phosphate. ATP + D-Glucose <=> ADP + D-Glucose 6-phosphate (R00299, EC 2.7.1.1, 2.7.1.2). Catalysed by hexokinase: HK2 (105544742), HK3 (105546723), HKDC1 (105547434), HK1 (105547435); glucokinase: GCK (105541943).
* D-Glucose 6-phosphate => D-Glucose. D-Glucose 6-phosphate + H2O <=> D-Glucose + Orthophosphate (R00303, EC 3.1.3.9). Catalysed by glucose-6-phosphatase: G6PC3 (105543793), G6PC2 (105545290), G6PC1 (105552932).
* alpha,alpha-Trehalose => D-Glucose. alpha,alpha-Trehalose + H2O <=> 2 D-Glucose (R00010, EC 3.2.1.28). Catalysed by alpha,alpha-trehalase: TREH (105528226).
* D-Glucose 6-phosphate <=> D-Fructose 6-phosphate (R00771, EC 5.3.1.9). Catalysed by glucose-6-phosphate isomerase: GPI (105541349).
* D-Glucose 1-phosphate => alpha-D-Glucose 1,6-bisphosphate. 3-Phospho-D-glyceroyl phosphate + D-Glucose 1-phosphate <=> 3-Phospho-D-glycerate + alpha-D-Glucose 1,6-bisphosphate (R01660, EC 2.7.1.106). Catalysed by glucose-1,6-bisphosphate synthase: PGM2L1 (105551047).
* Cellobiose => D-Glucose. Cellobiose + H2O <=> 2 D-Glucose (R00306, EC 3.2.1.21). Catalysed by beta-glucosidase: 105547652.
* Cellodextrin => Cellobiose + D-Glucose. Cellodextrin + (n-2) H2O <=> (n-2) D-Glucose + Cellobiose (R02887, EC 3.2.1.21). Catalysed by beta-glucosidase: 105547652.
* Starch => D-Glucose. Starch + H2O <=> D-Glucose + Starch (R01790, EC 3.2.1.3). Catalysed by maltase-glucoamylase: 105533558, MGAM2 (105533559), MGAM (105550543).
* Maltose => D-Glucose. Maltose + H2O <=> 2 D-Glucose (R00028, EC 3.2.1.20). Catalysed by maltase-glucoamylase: 105533558, MGAM2, MGAM; lysosomal alpha-glucosidase: GAA (105548011); neutral alpha-glucosidase C: GANC (105546146).
* Dextrin => D-Glucose. Dextrin + H2O <=> D-Glucose + Dextrin (R01791, EC 3.2.1.10, 3.2.1.3). Catalysed by sucrase-isomaltase: SI (105535226); maltase-glucoamylase: 105533558, MGAM2, MGAM.
* UDP-glucose => D-Glucose 1-phosphate. UDP-glucose + H2O <=> UMP + D-Glucose 1-phosphate (R00287, EC 3.6.1.9). Catalysed by ectonucleotide pyrophosphatase/phosphodiesterase family member 1/3: ENPP3 (105552381), ENPP1 (105552385).
* Sucrose => D-Glucose + D-Fructose. Sucrose + H2O <=> D-Fructose + D-Glucose (R00801, EC 3.2.1.10, 3.2.1.20, 3.2.1.48). Catalysed by sucrase-isomaltase: SI; maltase-glucoamylase: 105533558, MGAM2, MGAM; lysosomal alpha-glucosidase: GAA; neutral alpha-glucosidase C: GANC.
* D-Fructose => D-Fructose 6-phosphate. ATP + D-Fructose <=> ADP + D-Fructose 6-phosphate (R00760, EC 2.7.1.1). Catalysed by hexokinase: HK2, HK3, HKDC1, HK1.
* Isomaltose => D-Glucose. Isomaltose + H2O <=> alpha-D-Glucose + D-Glucose (R01718, EC 3.2.1.10). Catalysed by sucrase-isomaltase: SI.
* beta-D-Glucoside => D-Glucose. beta-D-Glucoside + H2O <=> D-Glucose + ROH (R03527, EC 3.2.1.21). Catalysed by beta-glucosidase: 105547652.

Other genes on the map:
* PGM2 (105542131): phosphoglucomutase / phosphopentomutase [K15779; EC 5.4.2.2, 5.4.2.7]

The pathway described above: Starch and sucrose metabolism - Mandrillus leucophaeus (drill)
KEGG pathway mleu00500
Class: Metabolism > Carbohydrate metabolism

Modules complete in this genome:
* Glycogen degradation, glycogen => glucose-6P (M00855)
* Glycogen biosynthesis, glucose-1P => glycogen/starch (M00854)
